MapMan bin: Cytoskeleton organisation > microtubular network > microtubule dynamics > microtubule (MT) plus-end-tracking > MT plus-end-tracking protein (SPR1)
Species: Amborella trichopoda
Database: MapMan bin assignment (PLAZA 5.0)
Identifier: 20.1.5.1.3
Parent bin: Cytoskeleton organisation > microtubular network > microtubule dynamics > microtubule (MT) plus-end-tracking

Genes assigned to this bin (3):
- ATR0661G036
- ATR0827G017
- ATR0661G087
